Organism: Laodelphax striatellus. Proteins placed by automatic annotation (unreviewed entries).

Sub-pathway: acetoacetyl-CoA from succinyl-CoA
Step 1 of 1: 3-oxoacid CoA-transferase (EC 2.8.3.5). Genes: LSTR_LSTR009025 (A0A482XD38)
  a 3-oxo acid + succinyl-CoA = a 3-oxoacyl-CoA + succinate [RHEA:24564]

Pathway: succinyl-CoA degradation (ketone metabolism) in Laodelphax striatellus.
